Organism: Rattus norvegicus (translated from human by orthology)
Evidence: text mining, prediction, high-throughput screens or automatic expansion of pathway diagrams; not curated as such by hand

Text-mined or predicted regulation:
- Transcription factors without a cited paper, each regulates transcription of [this gene product]: A0A8I5ZMQ8, Gata3, Tal1 [PAZAR, DoRothEA confidence D]

Target: Or4f7
Identifier: D3ZYZ7